Lipoprotein biosynthesis (N-acyl transfer) in Sedimentisphaera cyanobacteriorum

Class: Protein modification. Proteins placed by automatic annotation (unreviewed entries).

Member: apolipoprotein N-acyltransferase (EC 2.3.1.269). Genes: lnt (L21SP3_00699, A0A1Q2HNT9)
  N-terminal S-1,2-diacyl-sn-glyceryl-L-cysteinyl-[lipoprotein] + a glycerophospholipid = N-acyl-S-1,2-diacyl-sn-glyceryl-L-cysteinyl-[lipoprotein] + a 2-acyl-sn-glycero-3-phospholipid + H(+) [RHEA:48228]
